Riboflavin/FAD biosynthesis in Acetobacterium woodii DSM 1030

Genome GCF_000247605.1 (Clostridia); 8 of 12 orthologous groups present.

- ribA, GTP cyclohydrolase II (COG0807; EC 3.5.4.25): AWO_RS00285 (WP_014354475.1, 400 aa)
  GTP + 4 H2O = 2,5-diamino-6-hydroxy-4-(5-phosphoribosylamino)-pyrimidine + formate + 2 phosphate + 3 H(+)
- ArfB, 2-amino-5-formylamino-6-ribosylaminopyrimidin-4-one 5'-monophosphate deformylase (COG1402; EC 3.5.1.102): AWO_RS16400 (WP_014357523.1, 272 aa), AWO_RS16930 (WP_014357628.1, 282 aa)
  2-amino-5-formylamino-6-(5-phospho-D-ribosylamino)pyrimidin-4(3H)-one + H2O = 2,5-diamino-6-(1-D-ribosylamino)pyrimidin-4(3H)-one 5'-phosphate + formate + H(+)
- RibD1, Diaminohydroxyphosphoribosylaminopyrimidine deaminase (COG0117; EC 3.5.4.26): AWO_RS00275 (WP_014354473.1, 362 aa)
  2,5-diamino-6-hydroxy-4-(5-phosphoribosylamino)-pyrimidine + H2O + H(+) = 5-amino-6-(5-phospho-D-ribosylamino)uracil + NH4(+)
- RibD2, 5-amino-6-(5-phosphoribosylamino)uracil reductase (COG1985; EC 1.1.1.193): AWO_RS00275 (WP_014354473.1, 362 aa)
  5-amino-6-(5-phospho-D-ribitylamino)uracil + NADP(+) = 5-amino-6-(5-phospho-D-ribosylamino)uracil + NADPH + H(+)
- RibB, 3,4-dihydroxy-2-butanone 4-phosphate synthase (COG0108; EC 4.1.99.12): AWO_RS00285 (WP_014354475.1, 400 aa)
  D-ribulose 5-phosphate = (2S)-2-hydroxy-3-oxobutyl phosphate + formate + H(+)
- RibE, 6,7-dimethyl-8-ribityllumazine synthase (COG0054; EC 2.5.1.78): AWO_RS00290 (WP_014354476.1, 155 aa)
  (2S)-2-hydroxy-3-oxobutyl phosphate + 5-amino-6-(D-ribitylamino)uracil = 6,7-dimethyl-8-(1-D-ribityl)lumazine + phosphate + 2 H2O + H(+)
- RibC, Riboflavin synthase (COG0307; EC 2.5.1.9): AWO_RS00280 (WP_014354474.1, 220 aa)
  2 6,7-dimethyl-8-(1-D-ribityl)lumazine + H(+) = 5-amino-6-(D-ribitylamino)uracil + riboflavin
- RibF1, FAD synthase (COG0196; EC 2.7.7.2): AWO_RS10040 (WP_014356328.1, 302 aa)
  FMN + ATP + H(+) = FAD + diphosphate
Not found in this genome: gch3 (COG2429), RibCA (COG1731), RifK (COG1339), RibL (COG0615)
